Cobalamin transport and metabolism - Devosia algicola
KEGG pathway dag04980
Organism: Devosia algicola (Prokaryotes > Bacteria > Alphaproteobacteria > Devosia)
Projected from a reference pathway through KEGG orthologs, so not all of it need apply to this organism.
Class: Organismal Systems > Digestive system

[Interactions and regulation (reference wiring, genes placed by orthology)]
* PSQ19_11585 [MMAB] activates Cob(II)alamin by binding.
* Cobamide coenzyme activates scpA.

[Genes]
* PSQ19_11585: cob(I)yrinic acid a,c-diamide adenosyltransferase [K00798; EC 2.5.1.17]
* scpA (PSQ19_15935): methylmalonyl-CoA mutase [K01847; EC 5.4.99.2]
